EMBL GEMs Paenibacillus taiwanensis DSM 18679: Exchange and demand reactions
Organism: Paenibacillus taiwanensis DSM 18679
184 reactions.

Boundary reactions, extracellular space, both ways: (S)-Propane-1,2-diol; D-Glucose; H2O; 2',3'-Cyclic AMP; 2',3'-Cyclic CMP; 2',3'-Cyclic GMP; 2',3'-Cyclic UMP; H+; 2 Hydroxymethyl phenol; 2-Phosphoglycolate; 3,4-Dihydroxybenzoate; L-Leucine; 3'-AMP; 3'-cmp; 3'-GMP; 3-Methylbutanoic acid; 3-Oxoadipate; L-alanine-D-glutamate-meso-2,6-diaminoheptanedioate; 3'-UMP; 4-Hydroxybenzaldehyde; 4-Hydroxybenzoate; L-Alanine; Chloride; 5-Dehydro-D-gluconate; Dextrin; L-Arabinose; L Arabinitol; 4-Aminobutanoate; Acetoacetate; Acetaldehyde; N-Acetyl-D-glucosamine; Acetate; Choline; N-Acetylmuramate; Phosphate; R Acetoin; Adenosine; Ammonium; Adenine; L-Malate; D-Alanyl-D-alanine; L-Asparagine; D-Alanine; L-Glutamine; Glycine; L-Serine; L-Threonine; L-Arginine; Allantoin; Cys-Gly; Maltose; N-Acetyl-D-glucosamine(anhydrous)N-Acetylmuramic acid; D Arabinose; Fe3+; Arbutin; L-Lysine; L-Aspartate; Arsenite; Arsenate; Potassium; L-Proline; Beta-Alanine; Cellobiose; Methanol; Butyrate (n-C4:0); Benzaldehyde; Benzoate; Calcium; 1,5-Diaminopentane; Choline sulfate; Citrate; Magnesium; Mn2+; Co2+; Zinc; Succinate; Formate; Oxalate; CO2; L-Carnitine; Cytosine; Cu2+; Cu+; O2; L-Glutamate; Cytidine; Diacetyl; Deoxycytidine; 2-Dehydro-3-deoxy-D-gluconate; Deoxyribose; D-Serine; D-Galacturonate; Ethanolamine; Ethanol; H2; Fe2+; Fumarate; D-Glucose 1-phosphate; D-Galactose; Galactitol; D-Glucosamine; Reduced glutathione; D-Gluconate; D Gluconate; D-Glucuronate; D-Glutamate; Glycerol 3-phosphate; Glycine betaine; Glycolate; Glycerol; Guanosine; Oxidized glutathione; Hydrogen peroxide; Guanine; Hydrogen sulfide; Protoheme; 4-Hydroxyphenylacetate; Hydroquinone; Hypoxanthine; Hexanoate (n-C6:0); Isobutyrate; Indole 3 acetaldehyde; L-Isoleucine; Lactose; L-Lactate; Maltoheptaose; 2(alpha-D-Mannosyl)-D-glycerate; Two linked disacharide pentapeptide murein units (uncrosslinked, middle of chain); Two disacharide linked murein units, pentapeptide crosslinked tetrapeptide (A2pm->D-ala) (middle of chain); Two disacharide linked murein units, pentapeptide corsslinked tripeptide (A2pm->A2pm) (middle of chain); Three linked disacharide pentapeptide murein units (uncrosslinked, middle of chain); Three disacharide linked murein units (pentapeptide crosslinked tetrapeptide (A2pm->D-ala) tetrapeptide corsslinked tetrapeptide (A2pm->D-ala)) (middle of chain); Two disacharide linked murein units, tetrapeptide corsslinked tetrapeptide (A2pm->D-ala) (middle of chain); Three disacharide linked murein units (tetrapeptide crosslinked tetrapeptide (A2pm->D-ala) & tetrapeptide corsslinked tetrapeptide (A2pm->D-ala)) (middle of chain); Two linked disacharide pentapeptide and tetrapeptide murein units (uncrosslinked, middle of chain); Two linked disacharide tetrapeptide murein units (uncrosslinked, middle of chain); Two linked disacharide tetrapeptide and tripeptide murein units (uncrosslinked, middle of chain); Two linked disacharide pentapeptide and tripeptide murein units (uncrosslinked, middle of chain); Melibiose; L-Methionine; L Methionine S oxide; Molybdate; Undecaprenyl-diphospho-N-acetylmuramoyl-(N-acetylglucosamine)-L-ala-D-glu-meso-2,6-diaminopimeloyl-D-ala-D-ala; Undecaprenyl diphosphate; Nitrous oxide; Nitrogen; NMN; Nitrite; Nitrate; Nitric oxide.
Boundary reactions, extracellular space, both ways: Uridine; Undecaprenyl diphosphate galactose-rhamnose-mannose-abequose-acetyl; Phthiocerol dimycocerosate A (Mtb); Propionate (n-C3:0); L-Prolinylglycine; Putrescine; Pyruvate; Sulfate; Urate; L-Tyrosine; L-Valine; Raffinose; Spermidine; Urea; D-Ribose; Salicin; D-Sorbitol; Sulfite; Sulfur; Sucrose; Thymidine; Thymine; Toluene; Trehalose; Thiosulfate; Undecaprenyl phosphate; Uracil; Xanthine.
Boundary reactions, cytosol, leaves the system: P-Cresol; 4-Hydroxy-benzyl alcohol; 5'-deoxyribose; Lipoate (protein bound); Molybdate; Siroheme.